Organism: Pseudomonas agarici. Proteins placed by automatic annotation (unreviewed entries).

Member: thymidylate synthase (EC 2.1.1.45). Genes: thyA (AWM79_01865, A0A0X1SW08)
  dUMP + (6R)-5,10-methylene-5,6,7,8-tetrahydrofolate = 7,8-dihydrofolate + dTMP [RHEA:12104]

Pathway: dTTP biosynthesis (pyrimidine metabolism) in Pseudomonas agarici.
